Isopentenyl diphosphate biosynthesis via DXP pathway in Anaerococcus lactolyticus ATCC 51172

Class: Isoprenoid biosynthesis. Proteins placed by automatic annotation (unreviewed entries).

Sub-pathway: isopentenyl diphosphate from 1-deoxy-D-xylulose 5-phosphate
Step 2 of 6: 2-C-methyl-D-erythritol 4-phosphate cytidylyltransferase (EC 2.7.7.60). Genes: ispD (HMPREF0072_1350, C2BG80)
  2-C-methyl-D-erythritol 4-phosphate + CTP + H(+) = 4-CDP-2-C-methyl-D-erythritol + diphosphate [RHEA:13429]
Step 3 of 6: 4-(cytidine 5'-diphospho)-2-C-methyl-D-erythritol kinase (EC 2.7.1.148). Genes: ispE (HMPREF0072_1796, C2BHH6)
  4-CDP-2-C-methyl-D-erythritol + ATP = 4-CDP-2-C-methyl-D-erythritol 2-phosphate + ADP + H(+) [RHEA:18437]
Step 4 of 6: 2-C-methyl-D-erythritol 2,4-cyclodiphosphate synthase (EC 4.6.1.12). Genes: ispF (HMPREF0072_1349, C2BG79)
  4-CDP-2-C-methyl-D-erythritol 2-phosphate = 2-C-methyl-D-erythritol 2,4-cyclic diphosphate + CMP [RHEA:23864]
Step 5 of 6: (E)-4-hydroxy-3-methylbut-2-enyl-diphosphate synthase (flavodoxin) (EC 1.17.7.3). Genes: ispG (HMPREF0072_1841, C2BHM1)
  (2E)-4-hydroxy-3-methylbut-2-enyl diphosphate + oxidized [flavodoxin] + H2O + 2 H(+) = 2-C-methyl-D-erythritol 2,4-cyclic diphosphate + reduced [flavodoxin] [RHEA:43604]
Step 6 of 6: 4-hydroxy-3-methylbut-2-enyl diphosphate reductase (EC 1.17.7.4). Genes: ispH (HMPREF0072_0454, C2BDN4)
  isopentenyl diphosphate + 2 oxidized [2Fe-2S]-[ferredoxin] + H2O = (2E)-4-hydroxy-3-methylbut-2-enyl diphosphate + 2 reduced [2Fe-2S]-[ferredoxin] + 2 H(+) [RHEA:24488]
  dimethylallyl diphosphate + 2 oxidized [2Fe-2S]-[ferredoxin] + H2O = (2E)-4-hydroxy-3-methylbut-2-enyl diphosphate + 2 reduced [2Fe-2S]-[ferredoxin] + 2 H(+) [RHEA:24825]
